Glycolysis in Ostreococcus tauri

Class: Carbohydrate degradation. Proteins placed by automatic annotation (unreviewed entries).

Sub-pathway: D-glyceraldehyde 3-phosphate and glycerone phosphate from D-glucose
Step 2 of 4: glucose-6-phosphate isomerase (EC 5.3.1.9). Genes: GPI (E3SCA6), pgi (OT_ostta11g02780, A0A090MC80)
  alpha-D-glucose 6-phosphate = beta-D-fructose 6-phosphate [RHEA:11816]
Step 3 of 4: 6-phosphofructokinase (EC 2.7.1.11). Genes: OT_ostta14g01830 (Q00VZ5), OT_ostta04g00380 (Q01BK3)
  beta-D-fructose 6-phosphate + ATP = beta-D-fructose 1,6-bisphosphate + ADP + H(+) [RHEA:16109]
Step 4 of 4: fructose-bisphosphate aldolase (EC 4.1.2.13). Genes: OT_ostta04g04420 (Q01AD9), OT_ostta03g00660 (Q01D90), OT_ostta01g03040 (Q01GD0), OT_ostta10g01470 (A0A090N469)
  beta-D-fructose 1,6-bisphosphate = D-glyceraldehyde 3-phosphate + dihydroxyacetone phosphate [RHEA:14729]

Sub-pathway: pyruvate from D-glyceraldehyde 3-phosphate
Step 3 of 5: phosphoglycerate mutase (2,3-diphosphoglycerate-dependent) (EC 5.4.2.11); phosphoglycerate mutase (2,3-diphosphoglycerate-independent) (EC 5.4.2.12). Genes: OT_ostta08g02470 (Q013F1)
  (2R)-2-phosphoglycerate = (2R)-3-phosphoglycerate [RHEA:15901]
Step 5 of 5: pyruvate kinase (EC 2.7.1.40). Genes: OT_ostta16g00480 (A0A096P7T8), OT_ostta16g00550 (A0A096P7X2)
  pyruvate + ATP = phosphoenolpyruvate + ADP + H(+) [RHEA:18157]

Not placed at a step:
Other members. Genes: OT_ostta01g01500 (A0A090N2P0)
